Regulon: Araip.FH6AP targets
Species: Arachis ipaensis
Database: PlantRegMap
Method: promoter motif matches that lie in conserved elements or pass the FunTFBS conservation filter

Targets with a functional binding site (FunTFBS) (28):
Araip.BIZ4B, Araip.13JEH, Araip.0LC57, Araip.SEY9F, Araip.I6LH9, Araip.7B62E, Araip.BW3PB, Araip.F0TL2, Araip.238IA, Araip.M6LX4, Araip.0BU95, Araip.2HD3N, Araip.VC6AK, Araip.DF1HE, Araip.G0RMK, Araip.310T2, Araip.ZDG59, Araip.MSY72, Araip.Z604R, Araip.Z0JBJ, Araip.GHU24, Araip.F83NR, Araip.VK6J8, Araip.SPI6Z, Araip.8LI4K,
Araip.84L6B, Araip.FJ0ZG, Araip.4YS5X

Targets with a motif in a conserved element (269):
Araip.U6PZK, Araip.BU2BX, Araip.UI7LD, Araip.NA6B3, Araip.CS4YJ, Araip.7DI11, Araip.UBH20, Araip.UPW6L, Araip.R44YW, Araip.M3WWA, Araip.VFR1K, Araip.V7S5F, Araip.1S689, Araip.IWK17, Araip.R564Z, Araip.327XS, Araip.T3XQM, Araip.4C9AQ, Araip.JMT0Y, Araip.LKL44, Araip.7Y47H, Araip.G0SAF, Araip.W44I9, Araip.D6VSK, Araip.V0SMJ,
Araip.TWG69, Araip.J5SXF, Araip.94GCY, Araip.S2CW5, Araip.FI1A9, Araip.L2093, Araip.TD953, Araip.GW53W, Araip.AE0X8, Araip.H6D5I, Araip.B1CJ2, Araip.FDN2A, Araip.JM8U2, Araip.SMP1A, Araip.386YD, Araip.82U6K, Araip.H951X, Araip.Z9E6P, Araip.0N9KY, Araip.JB4W9, Araip.P7WZJ, Araip.KVQ8U, Araip.N5MMK, Araip.43FZ8, Araip.ZSM85,
Araip.UWH5T, Araip.5MT98, Araip.6NZ59, Araip.L4X0W, Araip.GN34D, Araip.VLF9V, Araip.K5EKQ, Araip.29PSV, Araip.VEE1C, Araip.J28NT, Araip.I82YB, Araip.IHS0X, Araip.P7IM4, Araip.S3PA3, Araip.NYY6P, Araip.V531B, Araip.SM231, Araip.5EZ9V, Araip.3047C, Araip.S8FK3, Araip.VA5LK, Araip.QE1HM, Araip.D70R3, Araip.MR09D, Araip.QS5NG,
Araip.VLL09, Araip.QW0IT, Araip.SQN3B, Araip.IJC5B, Araip.257YB, Araip.Y3GD9, Araip.U6C0X, Araip.WJ0B5, Araip.F3J4Q, Araip.75R05, Araip.J993Y, Araip.D7SMJ, Araip.BBT8F, Araip.W7ACI, Araip.LP5BY, Araip.D5298, Araip.PD70Q, Araip.79WPQ, Araip.Q10CZ, Araip.N7IGQ, Araip.A66SI, Araip.RZ756, Araip.M4NX7, Araip.8GW84, Araip.86MBH,
Araip.YU7BP, Araip.6L5X2, Araip.L9WSM, Araip.G8SWN, Araip.G4AXZ, Araip.S0PAC, Araip.VLM2P, Araip.GX8XD, Araip.991XA, Araip.FGS23, Araip.K6V7T, Araip.UXJ8R, Araip.70LL0, Araip.0AG3E, Araip.U02WH, Araip.JPG9U, Araip.M6JV5, Araip.6CZ8C, Araip.DDH8C, Araip.9A6FH, Araip.CF4RY, Araip.6PV1Y, Araip.M80JR, Araip.693AI, Araip.9DV72,
Araip.ZG914, Araip.1K5KM, Araip.NTR9K, Araip.P32J8, Araip.8AW0A, Araip.U5NBJ, Araip.9X99T, Araip.MML9E, Araip.V5W4F, Araip.U0CS0, Araip.92KUS, Araip.GPG26, Araip.CBT0Y, Araip.3UD39, Araip.19CA1, Araip.3JH87, Araip.L3XXB, Araip.N21VK, Araip.X8CZT, Araip.JJ685, Araip.BAZ0W, Araip.S5HT1, Araip.Z71Y4, Araip.V7D04, Araip.504QE,
Araip.AZN8Q, Araip.6A4TW, Araip.817H3, Araip.3G8AJ, Araip.FG5NZ, Araip.LUP74, Araip.MRS42, Araip.RRZ2A, Araip.A0SAY, Araip.A3A9L, Araip.KZ1TD, Araip.65AV8, Araip.81VCU, Araip.4UA5D, Araip.MJJ8M, Araip.UH4B0, Araip.CCW4K, Araip.M36DC, Araip.6K2ZY, Araip.MY16C, Araip.3HN76, Araip.U32YB, Araip.HST0M, Araip.7H128, Araip.L28UC,
Araip.M2HVA, Araip.CU4A2, Araip.KA127, Araip.I1K2T, Araip.33JGW, Araip.8P2IP, Araip.P5IJS, Araip.G7S2L, Araip.Q2JJX, Araip.CEE4L, Araip.HMV86, Araip.Z9VMD, Araip.I1MTG, Araip.Z4EB4, Araip.LW0C3, Araip.QYZ6U, Araip.SDL5P, Araip.UD2RB, Araip.9WP3C, Araip.94IT6, Araip.VQ20S, Araip.W3I0N, Araip.960RF, Araip.II3JM, Araip.H6PQ4,
Araip.ET1VS, Araip.R4MDA, Araip.YPF2X, Araip.SQ0UU, Araip.7944J, Araip.37S9E, Araip.B0LEC, Araip.8RS63, Araip.5FP0F, Araip.F0LWE, Araip.Z6JD4, Araip.II799, Araip.G9XAZ, Araip.C1GGI, Araip.I2R6G, Araip.9WZ3H, Araip.WJ3NI, Araip.DX331, Araip.CS3DH, Araip.V9EBZ, Araip.L7IDG, Araip.PNG34, Araip.S3ICP, Araip.K7MD7, Araip.SD5PB,
Araip.ILM7Y, Araip.9EM51, Araip.X6JFG, Araip.4JZ1Y, Araip.FGX0V, Araip.U4ZBC, Araip.6J28H, Araip.T6DD9, Araip.X8ENM, Araip.5804B, Araip.IPX7T, Araip.C98YG, Araip.ZQ0IN, Araip.HP7FW, Araip.FE9D6, Araip.8551R, Araip.RA93N, Araip.D9BED, Araip.ZS3D5, Araip.0I2ZI, Araip.J3WHP, Araip.N6ZTJ, Araip.0MK02, Araip.MEG12, Araip.WWK4F,
Araip.6K1VA, Araip.Z8E25, Araip.TWH1T, Araip.LL92K, Araip.DIK77, Araip.11TYZ, Araip.PYU4A, Araip.JS9E0, Araip.PD8AI, Araip.L8MKJ, Araip.L434T, Araip.78NBR, Araip.QDN6F, Araip.L8LRC, Araip.M09MV, Araip.PEC40, Araip.SX16H, Araip.PC466, Araip.1R9HQ
